Glycerophospholipid metabolism in Pelagibacterium lacus

Class: Membrane lipid metabolism. Proteins placed by automatic annotation (unreviewed entries).

Member: glycerol-3-phosphate dehydrogenase [NAD(P)(+)] (EC 1.1.1.94); glycerol-3-phosphate dehydrogenase (NAD(+)) (EC 1.1.1.8). Genes: gpsA (DVH29_05885, A0A369W4T3)
  sn-glycerol 3-phosphate + NAD(+) = dihydroxyacetone phosphate + NADH + H(+) [RHEA:11092]
  sn-glycerol 3-phosphate + NADP(+) = dihydroxyacetone phosphate + NADPH + H(+) [RHEA:11096]
